Heme O biosynthesis in Deinococcus grandis

Class: Porphyrin-containing compound metabolism. Proteins placed by automatic annotation (unreviewed entries).

Sub-pathway: heme O from protoheme
Step 1 of 1: heme o synthase (EC 2.5.1.141). Genes: ctaB (DEIGR_100339, A0A124BR76)
  heme b + (2E,6E)-farnesyl diphosphate + H2O = Fe(II)-heme o + diphosphate [RHEA:28070]
